Organism: Affinirhizobium rhizoryzae. Proteins placed by automatic annotation (unreviewed entries).

Sub-pathway: dUMP from dCTP (dUTP route)
Step 2 of 2: dUTP diphosphatase (EC 3.6.1.23). Genes: dut (GGQ72_002001, A0A7W6PRZ7)
  dUTP + H2O = dUMP + diphosphate + H(+) [RHEA:10248]

Pathway: dUMP biosynthesis (pyrimidine metabolism) in Affinirhizobium rhizoryzae.
